Organism: Mus musculus (translated from human by orthology)
Evidence: text mining, prediction, high-throughput screens or automatic expansion of pathway diagrams; not curated as such by hand

Text-mined or predicted regulation:
Transcription factors without a cited paper, each regulates transcription of [this gene product]: Cebpa, E2f1, Fos, Foxa1, Gata3, Prdm14, Sox2 [PAZAR, DoRothEA confidence D]; Foxj2 [ReMap, DoRothEA confidence D]

Target: Dnai4
Identifier: E9PYY5
Protein name: Dynein axonemal intermediate chain 4